Organism: Deferribacter desulfuricans SSM1, genome GCF_000010985.1 (Deferribacterota); 1 of 11 orthologous groups of one pathway present.

- GckA, Glycerate 2-kinase (COG2379; EC 2.7.1.165): DEFDS_RS09890 (WP_041223733.1, 420 aa)
Not found in this genome: Gdh (COG1063), Gld (COG2303), Gnl (COG3386), GntK (COG3265), GntF (COG1070), Gad (COG4948), CutA (COG1529), CutB (COG1319), CutC (COG2080), GarK (COG1929)

Pathway or system: Non-phosphorylated Entner-Doudoroff pathway.
